Carbohydrates and related molecules in Siccibacter turicensis LMG 23730
Subsystem of EMBL GEMs Siccibacter turicensis LMG 23730, a genome-scale metabolic model of Siccibacter turicensis LMG 23730. It holds 6 reactions and 4 genes.
The model file names no subsystems; reactions are grouped by the subsystem or pathway that their identifiers have in BiGG, VMH, KEGG or MetaCyc, so a group may be only a fragment of its pathway.

- H2O + Cellobiose => 2 D-Glucose in the extracellular space. Beta glucosidase  cellobiose (EC 3.2.1.21, 3.2.1.74), encoded by WP_024547725.1.
- H2O + Alpha Methyl D glucoside => D-Glucose + Methanol in the extracellular space. Beta glucosidase  methyl alpha D glucoside (EC 3.2.1.21), encoded by WP_024547725.1.
- H2O + Beta Methylglucoside => D-Glucose + Methanol in the extracellular space. Beta glucosidase (EC 3.2.1.21), encoded by WP_024547725.1.
- ATP + 2-Inosose => ADP + Dihydroxyacetone phosphate + 2 H+ + Malonate semialdehyde in the cytosol. Inositol catabolic reactions  lumped, no gene assigned.
- Beta D glucose 6 phosphate <=> Beta D Glucose 1 phosphate in the cytosol. B phosphoglucomutase (EC 5.4.2.6), encoded by WP_024547573.1.
- H2O + Salicin 6-phosphate => D-Glucose 6-phosphate + 2 Hydroxymethyl phenol in the cytosol. Salicin 6 phosphate glucohydrolase (EC 3.2.1.86), encoded by WP_024549350.1 or WP_024549397.1.

Genes: WP_024547725.1, WP_024547573.1, WP_024549350.1, WP_024549397.1